Ubiquinone and other terpenoid-quinone biosynthesis in Salmonella bongori BCW 1556
Subsystem of AGORA2 Salmonella bongori BCW 1556, a genome-scale metabolic model of Salmonella bongori BCW 1556, version 2.01. It holds 22 reactions and 15 genes.

1. oxidoreductase (2OMMBOX), EC 1.14.13.-
   2-Octaprenyl-3-methyl-6-methoxy-1,4-benzoquinone + NADPH + O2 => H2O + NADP+ + 2-Octaprenyl-3-methyl-5-hydroxy-6-methoxy-1,4-benzoquinone  (cytosol)
   Genes: AJK17_RS08760

2. 3-demethylubiquinone-9 3-o-methyltransferase (DMQMT2), EC 2.1.1.64
   S-Adenosyl-L-methionine + 2-Octaprenyl-3-methyl-5-hydroxy-6-methoxy-1,4-benzoquinone <=> S-Adenosyl-L-homocysteine + Ubiquinone-8  (cytosol)
   Genes: AJK17_RS05885

3. Chorismate pyruvate lyase (CHRPL), EC 4.1.3.40
   chorismate => 4-hydroxybenzoate + Pyruvate  (cytosol)
   Genes: AJK17_RS05250

4. Hydroxybenzoate octaprenyltransferase (HBZOPT), EC 2.5.1.39
   4-hydroxybenzoate + all-trans-Octaprenyl diphosphate => 3-Octaprenyl-4-hydroxybenzoate + Diphosphate  (cytosol)
   Genes: AJK17_RS05255

5. Octaprenyl-hydroxybenzoate decarboxylase (OPHBDC), EC 4.1.1.-
   3-Octaprenyl-4-hydroxybenzoate + H+ => 2-Octaprenylphenol + CO2  (cytosol)
   Genes: AJK17_RS10815 or AJK17_RS05510

6. R04987 (NOPHMO), EC 1.14.13.-
   2-Octaprenylphenol + H+ + NADPH + O2 => 2-Octaprenyl-6-hydroxyphenol + H2O + NADP+  (cytosol)
   Genes: AJK17_RS10785

7. 2-octaprenyl-6-hydroxyphenol methylase (OHPHM), EC 2.1.1.222, 2.1.1.64
   2-Octaprenyl-6-hydroxyphenol + S-Adenosyl-L-methionine => 2-Octaprenyl-6-methoxyphenol + S-Adenosyl-L-homocysteine + H+  (cytosol)
   Genes: AJK17_RS05885

8. 2-octaprenyl-6-methoxyphenol hydroxylase (2OMPHH), EC 1.14.13.-
   2-Octaprenyl-6-methoxyphenol + O2 => 2-Octaprenyl-6-methoxy-1,4-benzoquinone + H2O  (cytosol)
   Genes: AJK17_RS15245

9. 2-octaprenyl-6-methoxyphenol hydroxylase (anaerobic) (OMPHHX3), EC 1.14.13.-
   2-Octaprenyl-6-methoxyphenol + 2 ATP + 3 H2O + NAD+ => 2-Octaprenyl-6-methoxy-1,4-benzoquinol + 2 ADP + 3 H+ + NADH + 2 phosphate  (cytosol)

10. 2-Octaprenyl-6-methoxy-benzoquinol methylase (OMBZLM), EC 2.1.1.201
   2-Octaprenyl-6-methoxy-1,4-benzoquinol + S-Adenosyl-L-methionine => 2-Octaprenyl-3-methyl-6-methoxy- 1,4-benzoquinol + S-Adenosyl-L-homocysteine + H+  (cytosol)

11. 2-Octaprenyl-3-methyl-6-methoxy-1,4-benzoquinol hydroxylase (anaerobic) (OMMBLHX3), EC 1.14.13.-
   2-Octaprenyl-3-methyl-6-methoxy- 1,4-benzoquinol + 2 ATP + 3 H2O + NAD+ => 2-Octaprenyl-3-methyl-5-hydroxy-6-methoxy-1,4-benzoquinol + 2 ADP + 3 H+ + NADH + 2 phosphate  (cytosol)

12. 3-Dimethylubiquinonol 3-methyltransferase (DMQMT), EC 2.1.1.64
   2-Octaprenyl-3-methyl-5-hydroxy-6-methoxy-1,4-benzoquinol + S-Adenosyl-L-methionine => S-Adenosyl-L-homocysteine + H+ + Ubiquinol-8  (cytosol)

13. 2-Octaprenylphenol hydroxylase (anaerobic) (OPHHX3)
   2-Octaprenylphenol + 2 ATP + 3 H2O + NAD+ => 2-Octaprenyl-6-hydroxyphenol + 2 ADP + 3 H+ + NADH + 2 phosphate  (cytosol)

14. isochorismate synthase (ICHORS), EC 5.4.99.6
   chorismate <=> Isochorismate  (cytosol)
   Genes: AJK17_RS05740 or AJK17_RS09090 or AJK17_RS05740

15. 2-succinyl-5-enolpyruvyl-6-hydroxy-3-cyclohexene-1-carboxylic-acid synthase (SEPHCHS), EC 2.2.1.9
   2-Oxoglutarate + H+ + Isochorismate => 2-Succinyl-5-enolpyruvyl-6-hydroxy-3-cyclohexene-1-carboxylate + CO2  (cytosol)
   Genes: AJK17_RS05745

16. 2-succinyl-6-hydroxy-2,4-cyclohexadiene-1-carboxylate synthase (SHCHCS3), EC 4.2.99.20
   2-Succinyl-5-enolpyruvyl-6-hydroxy-3-cyclohexene-1-carboxylate => 2-Succinyl-6-hydroxy-2,4-cyclohexadiene-1-carboxylate + Pyruvate  (cytosol)
   Genes: AJK17_RS05750

17. O-succinylbenzoate-CoA synthase (SUCBZS), EC 4.2.1.-
   2-Succinyl-6-hydroxy-2,4-cyclohexadiene-1-carboxylate => H2O + o-Succinylbenzoate  (cytosol)
   Genes: AJK17_RS05760

18. o-succinylbenzoate-CoA ligase (SUCBZL), EC 6.2.1.26
   ATP + CoA + o-Succinylbenzoate => AMP + Diphosphate + O-Succinylbenzoyl-CoA  (cytosol)
   Genes: AJK17_RS05765

19. 1,4-dihydroxy-2-naphthoyl-CoA synthase (DHNAS)
   H+ + O-Succinylbenzoyl-CoA => 1,4-Dihydroxy-2-naphthoyl-CoA + H2O  (cytosol)
   Genes: AJK17_RS05755

20. naphthoate synthase (NPHS), EC 4.1.3.36
   O-Succinylbenzoyl-CoA => CoA + 1,4-Dihydroxy-2-naphthoate  (cytosol)
   Genes: AJK17_RS05755

21. 1,4-dihydroxy-2-naphthoate octaprenyltransferase (DHNAOT4), EC 2.5.1.74
   1,4-Dihydroxy-2-naphthoate + H+ + all-trans-Octaprenyl diphosphate => 2-Demethylmenaquinol 8 + CO2 + Diphosphate  (cytosol)

22. S-adenosylmethione:2-demthylmenaquinole methyltransferase (menaquinone 8) (AMMQLT8), EC 2.1.1.163
   2-Demethylmenaquinol 8 + S-Adenosyl-L-methionine => S-Adenosyl-L-homocysteine + H+ + Menaquinol 8  (cytosol)

Genes: AJK17_RS08760, AJK17_RS15245, AJK17_RS05250, AJK17_RS05755, AJK17_RS05885, AJK17_RS05255, AJK17_RS05740, AJK17_RS09090, AJK17_RS10785, AJK17_RS10815, AJK17_RS05510, AJK17_RS05745, AJK17_RS05750, AJK17_RS05765, AJK17_RS05760